Alginate biosynthesis in Methylogaea oryzae

Class: Glycan biosynthesis. Proteins placed by automatic annotation (unreviewed entries).

Other members. Genes: MoryE10_17030 (A0A8D4VR59)
